Organism: Arabidopsis thaliana
Source: MapMan bin assignment (Mercator4 X4, Ensembl Plants 39)

Genes assigned to this bin (1):
- POR (C-CAP/cofactor C-like domain-containing protein)

MapMan bin: Cytoskeleton > actin and tubulin folding > post-CCT Tubulin folding pathway > TFC tubulin folding cofactors > TFC-C cofactor
Identifier: 20.3.3.1.3
Parent bin: Cytoskeleton > actin and tubulin folding > post-CCT Tubulin folding pathway > TFC tubulin folding cofactors
